Pathway: Fatty acid degradation - Moellerella wisconsensis
KEGG pathway mwi00071
Organism: Moellerella wisconsensis (Prokaryotes > Bacteria > Enterobacteria > Moellerella)
Derived from the reference map by orthology, which does not show that the pathway is active here.
Class: Metabolism > Lipid metabolism

## beta-Oxidation (module M00087, complete in this genome)
Step 1: Palmitoyl-CoA => trans-Hexadec-2-enoyl-CoA. Palmitoyl-CoA + FAD <=> trans-Hexadec-2-enoyl-CoA + FADH2 (R01279, EC 1.3.99.-). Catalysed by acyl-CoA dehydrogenase: fadE (MNY66_03250).
Step 2: trans-Hexadec-2-enoyl-CoA <=> (S)-3-Hydroxyhexadecanoyl-CoA. (S)-3-Hydroxyhexadecanoyl-CoA <=> trans-Hexadec-2-enoyl-CoA + H2O (R04738, EC 4.2.1.17). Catalysed by 3-hydroxyacyl-CoA dehydrogenase / enoyl-CoA hydratase / 3-hydroxybutyryl-CoA epimerase: fadJ (MNY66_10060); 3-hydroxyacyl-CoA dehydrogenase / enoyl-CoA hydratase / 3-hydroxybutyryl-CoA epimerase / enoyl-CoA isomerase: fadB (MNY66_13575).
Step 3: (S)-3-Hydroxyhexadecanoyl-CoA <=> 3-Oxopalmitoyl-CoA. (S)-3-Hydroxyhexadecanoyl-CoA + NAD+ <=> 3-Oxopalmitoyl-CoA + NADH + H+ (R04737, EC 1.1.1.35). Catalysed by 3-hydroxyacyl-CoA dehydrogenase / enoyl-CoA hydratase / 3-hydroxybutyryl-CoA epimerase: fadJ; 3-hydroxyacyl-CoA dehydrogenase / enoyl-CoA hydratase / 3-hydroxybutyryl-CoA epimerase / enoyl-CoA isomerase: fadB.
Step 4: 3-Oxopalmitoyl-CoA <=> Tetradecanoyl-CoA + Acetyl-CoA. Tetradecanoyl-CoA + Acetyl-CoA <=> CoA + 3-Oxopalmitoyl-CoA (R03991, EC 2.3.1.16). Catalysed by acetyl-CoA acyltransferase: fadI (MNY66_10065), fadA (MNY66_13580).
Step 5: Tetradecanoyl-CoA => trans-Tetradec-2-enoyl-CoA. Tetradecanoyl-CoA + FAD <=> trans-Tetradec-2-enoyl-CoA + FADH2 (R03990, EC 1.3.99.-). Catalysed by acyl-CoA dehydrogenase: fadE.
Step 6: trans-Tetradec-2-enoyl-CoA <=> (S)-3-Hydroxytetradecanoyl-CoA. (S)-3-Hydroxytetradecanoyl-CoA <=> trans-Tetradec-2-enoyl-CoA + H2O (R04740, EC 4.2.1.17). Catalysed by 3-hydroxyacyl-CoA dehydrogenase / enoyl-CoA hydratase / 3-hydroxybutyryl-CoA epimerase: fadJ; 3-hydroxyacyl-CoA dehydrogenase / enoyl-CoA hydratase / 3-hydroxybutyryl-CoA epimerase / enoyl-CoA isomerase: fadB.
Step 7: (S)-3-Hydroxytetradecanoyl-CoA <=> 3-Oxotetradecanoyl-CoA. (S)-3-Hydroxytetradecanoyl-CoA + NAD+ <=> 3-Oxotetradecanoyl-CoA + NADH (R04739, EC 1.1.1.35). Catalysed by 3-hydroxyacyl-CoA dehydrogenase / enoyl-CoA hydratase / 3-hydroxybutyryl-CoA epimerase: fadJ; 3-hydroxyacyl-CoA dehydrogenase / enoyl-CoA hydratase / 3-hydroxybutyryl-CoA epimerase / enoyl-CoA isomerase: fadB.
Step 8: 3-Oxotetradecanoyl-CoA <=> Lauroyl-CoA + Acetyl-CoA. Lauroyl-CoA + Acetyl-CoA <=> CoA + 3-Oxotetradecanoyl-CoA (R03858, EC 2.3.1.16). Catalysed by acetyl-CoA acyltransferase: fadI, fadA.
Step 9: Lauroyl-CoA => 2-trans-Dodecenoyl-CoA. Lauroyl-CoA + FAD <=> 2-trans-Dodecenoyl-CoA + FADH2 (R03857, EC 1.3.99.-). Catalysed by acyl-CoA dehydrogenase: fadE.
Step 10: 2-trans-Dodecenoyl-CoA <=> (S)-3-Hydroxydodecanoyl-CoA. (S)-3-Hydroxydodecanoyl-CoA <=> 2-trans-Dodecenoyl-CoA + H2O (R04170, EC 4.2.1.17). Catalysed by 3-hydroxyacyl-CoA dehydrogenase / enoyl-CoA hydratase / 3-hydroxybutyryl-CoA epimerase: fadJ; 3-hydroxyacyl-CoA dehydrogenase / enoyl-CoA hydratase / 3-hydroxybutyryl-CoA epimerase / enoyl-CoA isomerase: fadB.
Step 11: (S)-3-Hydroxydodecanoyl-CoA <=> 3-Oxododecanoyl-CoA. (S)-3-Hydroxydodecanoyl-CoA + NAD+ <=> 3-Oxododecanoyl-CoA + NADH + H+ (R04741, EC 1.1.1.35). Catalysed by 3-hydroxyacyl-CoA dehydrogenase / enoyl-CoA hydratase / 3-hydroxybutyryl-CoA epimerase: fadJ; 3-hydroxyacyl-CoA dehydrogenase / enoyl-CoA hydratase / 3-hydroxybutyryl-CoA epimerase / enoyl-CoA isomerase: fadB.
Step 12: 3-Oxododecanoyl-CoA <=> Decanoyl-CoA + Acetyl-CoA. Decanoyl-CoA + Acetyl-CoA <=> CoA + 3-Oxododecanoyl-CoA (R04742, EC 2.3.1.16). Catalysed by acetyl-CoA acyltransferase: fadI, fadA.
Step 13: Decanoyl-CoA => trans-Dec-2-enoyl-CoA. Decanoyl-CoA + FAD <=> trans-Dec-2-enoyl-CoA + FADH2 (R04754, EC 1.3.99.-). Catalysed by acyl-CoA dehydrogenase: fadE.
Step 14: trans-Dec-2-enoyl-CoA <=> (S)-Hydroxydecanoyl-CoA. (S)-Hydroxydecanoyl-CoA <=> trans-Dec-2-enoyl-CoA + H2O (R04744, EC 4.2.1.17). Catalysed by 3-hydroxyacyl-CoA dehydrogenase / enoyl-CoA hydratase / 3-hydroxybutyryl-CoA epimerase: fadJ; 3-hydroxyacyl-CoA dehydrogenase / enoyl-CoA hydratase / 3-hydroxybutyryl-CoA epimerase / enoyl-CoA isomerase: fadB.
Step 15: (S)-Hydroxydecanoyl-CoA <=> 3-Oxodecanoyl-CoA. Reaction R04743. No gene is listed for this step.
Step 16: 3-Oxodecanoyl-CoA <=> Octanoyl-CoA + Acetyl-CoA. Octanoyl-CoA + Acetyl-CoA <=> CoA + 3-Oxodecanoyl-CoA (R03778, EC 2.3.1.16). Catalysed by acetyl-CoA acyltransferase: fadI, fadA.
Step 17: Octanoyl-CoA => trans-Oct-2-enoyl-CoA. Octanoyl-CoA + FAD <=> trans-Oct-2-enoyl-CoA + FADH2 (R03777, EC 1.3.99.-). Catalysed by acyl-CoA dehydrogenase: fadE.
Step 18: trans-Oct-2-enoyl-CoA <=> (S)-3-Hydroxyoctanoyl-CoA. (S)-3-Hydroxyoctanoyl-CoA <=> trans-Oct-2-enoyl-CoA + H2O (R04746, EC 4.2.1.17). Catalysed by 3-hydroxyacyl-CoA dehydrogenase / enoyl-CoA hydratase / 3-hydroxybutyryl-CoA epimerase: fadJ; 3-hydroxyacyl-CoA dehydrogenase / enoyl-CoA hydratase / 3-hydroxybutyryl-CoA epimerase / enoyl-CoA isomerase: fadB.
Step 19: (S)-3-Hydroxyoctanoyl-CoA <=> 3-Oxooctanoyl-CoA. (S)-3-Hydroxyoctanoyl-CoA + NAD+ <=> 3-Oxooctanoyl-CoA + NADH + H+ (R04745, EC 1.1.1.35). Catalysed by 3-hydroxyacyl-CoA dehydrogenase / enoyl-CoA hydratase / 3-hydroxybutyryl-CoA epimerase: fadJ; 3-hydroxyacyl-CoA dehydrogenase / enoyl-CoA hydratase / 3-hydroxybutyryl-CoA epimerase / enoyl-CoA isomerase: fadB.
Step 20: 3-Oxooctanoyl-CoA <=> Hexanoyl-CoA + Acetyl-CoA. Hexanoyl-CoA + Acetyl-CoA <=> CoA + 3-Oxooctanoyl-CoA (R04747, EC 2.3.1.16). Catalysed by acetyl-CoA acyltransferase: fadI, fadA.
Step 21: Hexanoyl-CoA => trans-Hex-2-enoyl-CoA. Hexanoyl-CoA + FAD <=> trans-Hex-2-enoyl-CoA + FADH2 (R04751, EC 1.3.99.-). Catalysed by acyl-CoA dehydrogenase: fadE.
Step 22: trans-Hex-2-enoyl-CoA <=> (S)-Hydroxyhexanoyl-CoA. (S)-Hydroxyhexanoyl-CoA <=> trans-Hex-2-enoyl-CoA + H2O (R04749, EC 4.2.1.17). Catalysed by 3-hydroxyacyl-CoA dehydrogenase / enoyl-CoA hydratase / 3-hydroxybutyryl-CoA epimerase: fadJ; 3-hydroxyacyl-CoA dehydrogenase / enoyl-CoA hydratase / 3-hydroxybutyryl-CoA epimerase / enoyl-CoA isomerase: fadB.
Step 23: (S)-Hydroxyhexanoyl-CoA <=> 3-Oxohexanoyl-CoA. (S)-Hydroxyhexanoyl-CoA + NAD+ <=> 3-Oxohexanoyl-CoA + NADH + H+ (R04748, EC 1.1.1.35). Catalysed by 3-hydroxyacyl-CoA dehydrogenase / enoyl-CoA hydratase / 3-hydroxybutyryl-CoA epimerase: fadJ; 3-hydroxyacyl-CoA dehydrogenase / enoyl-CoA hydratase / 3-hydroxybutyryl-CoA epimerase / enoyl-CoA isomerase: fadB.
Step 24: 3-Oxohexanoyl-CoA <=> Butanoyl-CoA + Acetyl-CoA. Acetyl-CoA + Butanoyl-CoA <=> CoA + 3-Oxohexanoyl-CoA (R01177, EC 2.3.1.16). Catalysed by acetyl-CoA acyltransferase: fadI, fadA.
Step 25: Butanoyl-CoA => Crotonoyl-CoA. Butanoyl-CoA + FAD <=> FADH2 + Crotonoyl-CoA (R01175, EC 1.3.99.-). Catalysed by acyl-CoA dehydrogenase: fadE.
Step 26: Crotonoyl-CoA <=> (S)-3-Hydroxybutanoyl-CoA. (S)-3-Hydroxybutanoyl-CoA <=> Crotonoyl-CoA + H2O (R03026, EC 4.2.1.17). Catalysed by 3-hydroxyacyl-CoA dehydrogenase / enoyl-CoA hydratase / 3-hydroxybutyryl-CoA epimerase: fadJ; 3-hydroxyacyl-CoA dehydrogenase / enoyl-CoA hydratase / 3-hydroxybutyryl-CoA epimerase / enoyl-CoA isomerase: fadB.
Step 27: (S)-3-Hydroxybutanoyl-CoA <=> Acetoacetyl-CoA. (S)-3-Hydroxybutanoyl-CoA + NAD+ <=> Acetoacetyl-CoA + NADH + H+ (R01975, EC 1.1.1.35). Catalysed by 3-hydroxyacyl-CoA dehydrogenase / enoyl-CoA hydratase / 3-hydroxybutyryl-CoA epimerase: fadJ; 3-hydroxyacyl-CoA dehydrogenase / enoyl-CoA hydratase / 3-hydroxybutyryl-CoA epimerase / enoyl-CoA isomerase: fadB.
Step 28: Acetoacetyl-CoA <=> Acetyl-CoA. 2 Acetyl-CoA <=> CoA + Acetoacetyl-CoA (R00238, EC 2.3.1.16). Catalysed by acetyl-CoA acyltransferase: fadI, fadA.

## Further reactions
* Hexadecanoic acid <=> Palmitoyl-CoA. ATP + Hexadecanoic acid + CoA <=> AMP + Palmitoyl-CoA + Diphosphate (R01280, EC 6.2.1.3). Catalysed by long-chain-fatty-acid---CoA ligase: fadD (MNY66_07785), MNY66_11305.
* (S)-3-Hydroxybutanoyl-CoA <=> (R)-3-Hydroxybutanoyl-CoA (R03276, EC 5.1.2.3). Catalysed by 3-hydroxyacyl-CoA dehydrogenase / enoyl-CoA hydratase / 3-hydroxybutyryl-CoA epimerase: fadJ; 3-hydroxyacyl-CoA dehydrogenase / enoyl-CoA hydratase / 3-hydroxybutyryl-CoA epimerase / enoyl-CoA isomerase: fadB.
* Acyl-carrier protein + Long-chain fatty acid <=> Long-chain acyl-[acyl-carrier protein]. ATP + Long-chain fatty acid + Acyl-carrier protein <=> AMP + Diphosphate + Long-chain acyl-[acyl-carrier protein] (R01406, EC 6.2.1.20). Catalysed by acyl-[acyl-carrier-protein]-phospholipid O-acyltransferase / long-chain-fatty-acid--[acyl-carrier-protein] ligase: aas (MNY66_03365).
* cis,cis-3,6-Dodecadienoyl-CoA <=> trans,cis-Lauro-2,6-dienoyl-CoA (R04756, EC 5.3.3.8). Catalysed by 3-hydroxyacyl-CoA dehydrogenase / enoyl-CoA hydratase / 3-hydroxybutyryl-CoA epimerase / enoyl-CoA isomerase: fadB.
* Primary alcohol <=> Aldehyde. Primary alcohol + NAD+ <=> Aldehyde + NADH + H+ (R00623, EC 1.1.1.1). Catalysed by S-(hydroxymethyl)glutathione dehydrogenase / alcohol dehydrogenase: MNY66_13965, frmA (MNY66_16885); acetaldehyde dehydrogenase / alcohol dehydrogenase: adhE (MNY66_08515); alcohol dehydrogenase, propanol-preferring: adhP (MNY66_07615).

## Modules complete in this genome
* beta-Oxidation, acyl-CoA synthesis (M00086)
* beta-Oxidation (M00087)
